Beta-alanine biosynthesis in Drosophila persimilis

Class: Amino-acid biosynthesis. Proteins placed by automatic annotation (unreviewed entries).

Other members. Genes: Dper\GL26798 (Dper_GL26798, B4H2F8)
